Organism: Solanum lycopersicum
Source: MapMan bin assignment (MapMan store resource 539)

Subgroup 1 (2):
- LOC101262194 (glycylpeptide N-tetradecanoyltransferase 1)
- LOC101247132 (glycylpeptide N-tetradecanoyltransferase 1-like)

MapMan bin: Protein modification > lipidation > N-terminal myristoylation
Identifier: 18.3.1
Parent bin: Protein modification > lipidation
Child terms with annotated genes: Protein modification > lipidation > N-terminal myristoylation > N-myristoyltransferase (2)
